Pathway: Thiamine metabolism - Dreissena polymorpha (zebra mussel)
KEGG pathway dpol00730
Organism: Dreissena polymorpha (zebra mussel) (Eukaryotes > Animals > other Protostomes > Mollusks)
Genes are placed on KEGG's reference pathway by orthology. The organism may not use every step.
Class: Metabolism > Metabolism of cofactors and vitamins

## Reactions
* Thiamin monophosphate => Thiamine. Thiamin monophosphate + H2O <=> Thiamine + Orthophosphate (R02135, EC 3.1.3.1, 3.1.3.2). Catalysed by alkaline phosphatase: 127844356, 127830956, 127854182, 127879134; low molecular weight phosphotyrosine protein phosphatase: 127833980.
* Thiamine => Thiamin diphosphate. ATP + Thiamine <=> AMP + Thiamin diphosphate (R00619, EC 2.7.6.2). Catalysed by thiamine pyrophosphokinase: 127863312, 127836219.
* Thiamin diphosphate => Thiamin monophosphate. Thiamin diphosphate + H2O <=> Thiamin monophosphate + Orthophosphate (R00615, EC 3.6.1.15). Catalysed by nucleoside-triphosphatase: 127871860.
* Thiamin diphosphate => Thiamin triphosphate. Thiamin diphosphate + ADP <=> Thiamin triphosphate + AMP (R11319, EC 2.7.4.3). Catalysed by adenylate kinase: 127864820, 127864822, 127871830, 127842742.
* [Enzyme]-cysteine + L-Cysteine => [Enzyme]-S-sulfanylcysteine. [Enzyme]-cysteine + L-Cysteine <=> [Enzyme]-S-sulfanylcysteine + L-Alanine (R07460, EC 2.8.1.7). Catalysed by cysteine desulfurase: 127858541.
